One subsystem of EMBL GEMs Prosthecobacter debontii ATCC 700200, a genome-scale metabolic model of Prosthecobacter debontii ATCC 700200: 5 reactions and 5 genes.
The model file names no subsystems; reactions are grouped by the subsystem or pathway that their identifiers have in BiGG, VMH, KEGG or MetaCyc, so a group may be only a fragment of its pathway.

- ATP + L-Glutamate + Ammonium → ADP + L-Glutamine + H+ + Phosphate in the cytosol. Glutamine synthetase (EC 6.3.1.2), encoded by WP_078814803.1.
- L-Glutamine + H2O → L-Glutamate + Ammonium in the cytosol. Glutaminase (EC 6.3.5.5), encoded by WP_078813100.1 or WP_078814477.1.
- L-Glutamate + H+ → 4-Aminobutanoate + CO2 in the cytosol. Glutamate Decarboxylase (EC 4.1.1.15), encoded by WP_078813000.1.
- L-Glutamate + H2O + NAD+ → 2-Oxoglutarate + H+ + NADH + Ammonium in the cytosol. Glutamate dehydrogenase  NAD (EC 1.4.1.4), encoded by WP_078814704.1.
- L-Glutamate + H2O + NADP+ ⇌ 2-Oxoglutarate + H+ + NADPH + Ammonium in the cytosol. Glutamate dehydrogenase (NADP) (EC 1.4.1.4), encoded by WP_078814704.1.

Genes: WP_078814803.1, WP_078813000.1, WP_078814704.1, WP_078813100.1, WP_078814477.1

Subsystem: Glutamate metabolism